Molybdopterin biosynthesis in Streptomyces scabichelini

Class: Cofactor biosynthesis. Proteins placed by automatic annotation (unreviewed entries).

Member: molybdopterin molybdotransferase (EC 2.10.1.1). Genes: G5C60_25465 (A0A6G4VAL9), G5C60_31280 (A0A6G4VCV5)
  adenylyl-molybdopterin + molybdate = Mo-molybdopterin + AMP + H(+) [RHEA:35047]
Member: GTP 3',8-cyclase (EC 4.1.99.22). Genes: moaA (G5C60_16275, A0A6G4V5J5)
  GTP + AH2 + S-adenosyl-L-methionine = (8S)-3',8-cyclo-7,8-dihydroguanosine 5'-triphosphate + 5'-deoxyadenosine + L-methionine + A + H(+) [RHEA:49576]
Member: cyclic pyranopterin monophosphate synthase (EC 4.6.1.17). Genes: moaC (G5C60_31285, A0A6G4VCZ8)
  (8S)-3',8-cyclo-7,8-dihydroguanosine 5'-triphosphate = cyclic pyranopterin phosphate + diphosphate [RHEA:49580]
Other members. Genes: G5C60_31290 (A0A6G4VDR3)
